SLC6A17: predicted functional interactions
Reactome functional interaction network. Organism: Homo sapiens.

- SLC6A17 has a predicted functional interaction (classifier score) with SLC6A15 (0.89), SLC6A16 (0.89), SLC6A18 (0.94), SLC6A19 (0.89), SLC6A20 (0.89), SLC6A5 (0.91), SLC6A9 (0.89).